Mureine biosynthesis in Candidatus Nucleicultrix amoebiphila FS5

Genome GCF_002117145.1 (Alphaproteobacteria); 11 of 11 orthologous groups present.

- MurA, UDP-N-acetylglucosamine enolpyruvyl transferase (COG0766; EC 2.5.1.7): GQ61_RS00515 (WP_085783433.1, 430 aa)
- MurB, UDP-N-acetylmuramate dehydrogenase (COG0812; 1.3.1.98): GQ61_RS08755 (WP_085784968.1, 312 aa)
- MurC, UDP-N-acetylmuramate-alanine ligase (COG0773; EC 6.3.2.8): GQ61_RS08750 (WP_085784967.1, 484 aa)
- MurD, UDP-N-acetylmuramoylalanine-D-glutamate ligase (COG0771; EC 6.3.2.9): GQ61_RS08735 (WP_085784964.1, 458 aa)
- MurE, UDP-N-acetylmuramyl tripeptide synthase (COG0769; EC 6.3.2.13): GQ61_RS08720 (WP_085784961.1, 495 aa)
- MurF, UDP-N-acetylmuramyl pentapeptide synthase (COG0770; EC 6.3.2.10): GQ61_RS08725 (WP_085784962.1, 472 aa)
- Rfe, UDP-N-acetylmuramyl pentapeptide phosphotransferase/UDP-N-acetylglucosamine-1-phosphate transferase (COG0472; EC 2.7.8.13): GQ61_RS03960 (WP_085784075.1, 342 aa), GQ61_RS08730 (WP_085784963.1, 363 aa)
- MurG, UDP-N-acetylglucosamine:LPS N-acetylglucosamine transferase (COG0707; EC 2.4.1.227): GQ61_RS08745 (WP_085784966.1, 371 aa)
- MurI, Glutamate racemase (COG0796; EC 5.1.1.3): GQ61_RS02105 (WP_085783715.1, 281 aa)
- DdlA, D-alanine-D-alanine ligase (COG1181; EC 6.3.2.4): GQ61_RS08760 (WP_085784969.1, 307 aa)
- Alr, Alanine racemase (COG0787; EC 5.1.1.1): GQ61_RS07045 (WP_198157306.1, 388 aa)
